A KEGG organism pathway
Organism: Acipenser ruthenus (sterlet) (Eukaryotes > Animals > Fishes > other Actinopterygii)
Derived from the reference map by orthology, which does not show that the pathway is active here.

Reaction sequence 1:
(1) [Protein]-L-serine => (Xyl)1 (Ser)1. UDP-D-xylose + [Protein]-L-serine <=> UDP + G00154 (R05925, EC 2.4.2.26). Catalysed by protein xylosyltransferase: 117418263, xylt2 (117423509), 117431041.
(2) (Xyl)1 (Ser)1 => (Gal)1 (Xyl)1 (Ser)1. UDP-D-galactose + G00154 <=> UDP + G00155 (R05926, EC 2.4.1.133). Catalysed by xylosylprotein 4-beta-galactosyltransferase: 117412848, 117431368.
(3) (Gal)1 (Xyl)1 (Ser)1 => (Gal)2 (Xyl)1 (Ser)1. UDP-D-galactose + G00155 <=> UDP + G00156 (R05927, EC 2.4.1.134). Catalysed by galactosylxylosylprotein 3-beta-galactosyltransferase: 117425319, 117972756.
(4) (Gal)2 (Xyl)1 (Ser)1 => (Gal)2 (GlcA)1 (Xyl)1 (Ser)1. UDP-D-glucuronate + G00156 <=> UDP + G00157 (R05928, EC 2.4.1.135). Catalysed by galactosylgalactosylxylosylprotein 3-beta-glucuronosyltransferase 3: 117398626, 117969046.

Reaction sequence 2:
(1) (Gal)2 (GlcA)1 (Xyl)1 (Ser)1 => (Gal)2 (GlcA)1 (GlcNAc)1 (Xyl)1 (Ser)1. UDP-N-acetyl-D-glucosamine + G00157 <=> UDP + G00162 (R05930, EC 2.4.1.223). Catalysed by alpha-1,4-N-acetylglucosaminyltransferase EXTL2: extl2 (117405024); alpha-1,4-N-acetylglucosaminyltransferase EXTL3: extl3 (117403267).
(2) (Gal)2 (GlcA)1 (GlcNAc)1 (Xyl)1 (Ser)1 => (Gal)2 (GlcA)2 (GlcNAc)1 (Xyl)1 (Ser)1. UDP-D-glucuronate + G00162 <=> UDP + G00163 (R05935, EC 2.4.1.225). Catalysed by glucuronyl/N-acetylglucosaminyl transferase EXT1: 117394872, 117400267, 117402503, 117411447, 117412720, 117414200, 117964062; glucuronyl/N-acetylglucosaminyl transferase EXT2: 117432282, 117435140.
(3) (Gal)2 (GlcA)2 (GlcNAc)1 (Xyl)1 (Ser)1 => (Gal)2 (GlcA)2 (GlcNAc)2 (Xyl)1 (Ser)1. UDP-N-acetyl-D-glucosamine + G00163 <=> UDP + G00164 (R05936, EC 2.4.1.224). Catalysed by alpha-1,4-N-acetylglucosaminyltransferase EXTL3: extl3.

Further reactions:
* G00164 + UDP-D-glucuronate <=> G00165 + UDP (R10138, EC 2.4.1.225). Catalysed by glucuronyl/N-acetylglucosaminyl transferase EXT1: 117394872, 117400267, 117402503, 117411447, 117412720, 117414200, 117964062; glucuronyl/N-acetylglucosaminyl transferase EXT2: 117432282, 117435140.
* G00165 + UDP-N-acetyl-D-glucosamine <=> G13062 + UDP (R10139, EC 2.4.1.224). Catalysed by glucuronyl/N-acetylglucosaminyl transferase EXT1: 117394872, 117400267, 117402503, 117411447, 117412720, 117414200, 117964062; glucuronyl/N-acetylglucosaminyl transferase EXT2: 117432282, 117435140.

Other genes on the map:
* 117397820: heparan sulfate glucosamine 3-O-sulfotransferase 1-like [K01024; EC 2.8.2.23]
* hs3st1 (117408848): heparan sulfate glucosamine 3-O-sulfotransferase 1 [K01024; EC 2.8.2.23]
* 117415400: heparan sulfate glucosamine 3-O-sulfotransferase 1-like [K01024; EC 2.8.2.23]
* 117418106: heparan sulfate glucosamine 3-O-sulfotransferase 1-like [K01024; EC 2.8.2.23]
* 117421016: heparan sulfate glucosamine 3-O-sulfotransferase 1-like [K01024; EC 2.8.2.23]
* 117427879: D-glucuronyl C5-epimerase-like [K01793; EC 5.1.3.17]
* 117429202: D-glucuronyl C5-epimerase-like [K01793; EC 5.1.3.17]
* 117400420: heparan sulfate 2-O-sulfotransferase 1 [K02513; EC 2.8.2.-]
* 117416556: heparan sulfate 2-O-sulfotransferase 1-like isoform X1 [K02513; EC 2.8.2.-]
* 117417269: heparan-sulfate 6-O-sulfotransferase 1 [K02514; EC 2.8.2.-]
* 117423570: heparan-sulfate 6-O-sulfotransferase 1-like [K02514; EC 2.8.2.-]
* ndst1b (117431462): bifunctional heparan sulfate N-deacetylase/N-sulfotransferase 1b [K02576; EC 3.5.1.-, 2.8.2.8]
* 117415824: bifunctional heparan sulfate N-deacetylase/N-sulfotransferase 2-like [K02577; EC 3.5.1.-, 2.8.2.8]
* 117417710: bifunctional heparan sulfate N-deacetylase/N-sulfotransferase 2-like [K02577; EC 3.5.1.-, 2.8.2.8]
* 117409680: bifunctional heparan sulfate N-deacetylase/N-sulfotransferase 4-like [K02579; EC 3.5.1.-, 2.8.2.8]
* 117420529: LOW QUALITY PROTEIN: bifunctional heparan sulfate N-deacetylase/N-sulfotransferase 4-like [K02579; EC 3.5.1.-, 2.8.2.8]
* 117418104: heparan sulfate glucosamine 3-O-sulfotransferase 2 [K07808; EC 2.8.2.29]
* hs3st2 (117431277): heparan sulfate glucosamine 3-O-sulfotransferase 2 [K07808; EC 2.8.2.29]
* 117423150: heparan sulfate glucosamine 3-O-sulfotransferase 3A1-like [K07809; EC 2.8.2.30]
* 117423713: heparan sulfate glucosamine 3-O-sulfotransferase 3B1-like [K07809; EC 2.8.2.30]
* 117423786: heparan sulfate glucosamine 3-O-sulfotransferase 3B1-like [K07809; EC 2.8.2.30]
* 117424113: heparan sulfate glucosamine 3-O-sulfotransferase 3B1-like [K07809; EC 2.8.2.30]
* 117424385: heparan sulfate glucosamine 3-O-sulfotransferase 3A1-like [K07809; EC 2.8.2.30]
* 117424743: heparan sulfate glucosamine 3-O-sulfotransferase 3B1-like [K07809; EC 2.8.2.30]
* 117412608: heparan-sulfate 6-O-sulfotransferase 2 [K08102; EC 2.8.2.-]
* 117430818: heparan-sulfate 6-O-sulfotransferase 2-like [K08102; EC 2.8.2.-]
* hs6st3b (117406977): heparan-sulfate 6-O-sulfotransferase 3-B [K08103; EC 2.8.2.-]
* 117972860: heparan-sulfate 6-O-sulfotransferase 3-like [K08103; EC 2.8.2.-]
* 117403312: heparan sulfate glucosamine 3-O-sulfotransferase 5 [K08104; EC 2.8.2.23]
* 117410967: heparan sulfate glucosamine 3-O-sulfotransferase 5-like [K08104; EC 2.8.2.23]

The pathway described above: Glycosaminoglycan biosynthesis - heparan sulfate / heparin - Acipenser ruthenus (sterlet)
KEGG pathway arut00534
Class: Metabolism > Glycan biosynthesis and metabolism

Modules complete in this genome:
* Glycosaminoglycan biosynthesis, linkage tetrasaccharide (M00057)
* Glycosaminoglycan biosynthesis, heparan sulfate backbone (M00059)
